Organism: Aeromicrobium phoceense. Proteins placed by automatic annotation (unreviewed entries).

Sub-pathway: NH(3) and pyruvate from L-alanine
Step 1 of 1: alanine dehydrogenase (EC 1.4.1.1). Genes: ald (H1W00_13850, A0A838XGA7)
  L-alanine + NAD(+) + H2O = pyruvate + NH4(+) + NADH + H(+) [RHEA:18405]

Pathway: L-alanine degradation via dehydrogenase pathway (amino-acid degradation) in Aeromicrobium phoceense.
